1241982.8 (emmamglass/ProbioticsAndWomensHealth): Lysine biosynthesis
Organism: Chryseobacterium nakagawai
11 reactions and 20 genes.
The model file names no subsystems; reactions are grouped by the subsystem or pathway that their identifiers have in BiGG, VMH, KEGG or MetaCyc, so a group may be only a fragment of its pathway.
Identifiers like spw:SPCG_0154 are KEGG genes, often of other species, which seem to stand in for this genome's matching genes.

- N-Succinyl-L-2,6-diaminopimelate + H2O <=> Succinate + LL-2,6-Diaminopimelate in the cytosol. N-Succinyl-LL-2,6-diaminoheptanedioate amidohydrolase (EC 3.5.1.18), encoded by spw:SPCG_0154 or loki:Lokiarch_05180.
- LL-2,6-Diaminopimelate <=> meso-2,6-Diaminopimelate in the cytosol. DAPE (EC 5.1.1.7), encoded by cnk:EG343_23680.
- H+ + meso-2,6-Diaminopimelate => CO2 + L-Lysine in the cytosol. DAP-decarboxylase (EC 4.1.1.20), encoded by cnk:EG343_13175.
- Saccharopine + H2O + NAD <=> NADH + 2-Oxoglutarate + L-Lysine + H+ in the cytosol. N6-(L-1,3-Dicarboxypropyl)-L-Lysine:Nad+ Oxidoreductase (L-Lysine-Forming) (EC 1.5.1.7), encoded by ppy:PPE_01330.
- L-2-Aminoadipate + 2-Oxoglutarate <=> L-Glutamate + 2-Oxoadipate in the cytosol. 2-Aminoadipic Aminotransferase (EC 2.6.1.39), encoded by ctm:Cabther_A1999 or cck:Ccar_08480 or otk:C6570_02750 or cck:Ccar_07470 or dmi:Desmer_3639.
- 2-Oxoglutarate + N-Succinyl-L-2,6-diaminopimelate <=> N-Succinyl-L-2-amino-6-oxopimelate + L-Glutamate in the cytosol. N-Succinyl-L-2,6-Diaminoheptanedioate:2-Oxoglutarate Amino-Transferase (EC 2.6.1.17), encoded by cnk:EG343_08950 or cnk:EG343_23840.
- tetrahydrodipicolinate + H2O + Succinyl-CoA <=> N-Succinyl-L-2-amino-6-oxopimelate + CoA in the cytosol. Succinyl-Coa:2,3,4,5-Tetrahydropyridine-2,6-Dicarboxylate N-Succinyltransferase (EC 2.3.1.117), encoded by cnk:EG343_00870.
- ATP + meso-2,6-Diaminopimelate + UDP-N-acetylmuramoyl-L-alanyl-D-glutamate => UDP-N-acetylmuramoyl-L-alanyl-D-gamma-glutamyl-meso-2-6-diaminopimelate + ADP + Phosphate + H+ in the cytosol. Udp-N-Acetylmuramoyl-L-Alanyl-D-Glutamate:(L)-Meso-2,6-Diaminoheptanedioate Gamma-Ligase (Adp-Forming) (EC 6.3.2.13), encoded by cnk:EG343_13570.
- UDP-N-acetylmuramoyl-L-alanyl-D-gamma-glutamyl-meso-2-6-diaminopimelate + ATP + Ala-Ala <=> UDP-N-acetylmuramoyl-L-alanyl-D-glutamyl-6-carboxy-L-lysyl-D-alanyl- D-alanine + ADP + Phosphate + H+ in the cytosol. UDP-N-acetylmuramoyl-L-alanyl-D-glutamyl-meso-2,6-diaminopimeloyl-D-alanyl-D-alanine synthetase (EC 6.3.2.10, 6.3.2.15), encoded by cnk:EG343_06920 or net:Neut_0907 or hmo:HM1_1592.
- NAD + tetrahydrodipicolinate <=> Dihydrodipicolinate + NADH + H+ in the cytosol. (S)-2,3,4,5-tetrahydropyridine-2,6-dicarboxylate:NAD(P)+ oxidoreductase (EC 1.3.1.26), encoded by cnk:EG343_19935 or cnk:EG343_15525 or cnk:EG343_21330.
- NADP + tetrahydrodipicolinate <=> NADPH + H+ + Dihydrodipicolinate in the cytosol. (S)-2,3,4,5-tetrahydropyridine-2,6-dicarboxylate:NAD(P)+ oxidoreductase (EC 1.3.1.26), encoded by cnk:EG343_19935 or cnk:EG343_15525 or cnk:EG343_21330.